# Citrate Lyase Activation (SMP0488190)

Organism: Lautropia mirabilis ATCC 51599
Category: Metabolite Pathway / Metabolic
Propagated by homology from SMP0002087

## Summary
The citrate lyase activation starts with a 3-dephospho-CoA reacting with ATP and a hydrogen ion through a triphosphoribosyl-dephospho-CoA synthase resulting in a adenine and a 2'-(5'-triphospho-alpha-D-ribosyl)-3'-dephospho-CoA. The latter compound in turn reacts with with a citrate lyase acyl-carrier protein through a apo-citrate lyase phosphoribosyl-dephospho-CoA transferase resulting in the release of a pyrophosphate and a hydrogen ion and a holo citrate lyase acyl-carrier protein.This protein complex can either react with a hydrogen ion and a acetate resulting in the release of a water and an acetyl-holo citrate lyase acyl-carrier protein. The holo acyl-carrier protein creacts with an ATP and an acetate through a citrate lyase synthase resulting in the release of an AMP, a pyrophosphate and an acetyl-holo citrate lyase acyl-ccarrier protein. The holo citrate lyase acyl-carrier protein can also interact with an S-acetyl phosphopantethiene resulting in the release of a 4-phosphopantethiene and an acetyl-holo citrate lyase acyl-carrier protein.

## Proteins
Kinase; Reductase

## Genes in the diagram
srkA, HMPREF0551_1378, HMPREF0551_0696

## Compounds and other labels in the diagram
2'-(5-Triphosphoribosyl)-3'-dephospho-CoA; 4'-phosphopantetheine; [a holo citrate lyase acyl-carrier protein];  [an apo citrate-lyase acyl-carrier protein]; Acetic acid; Adenine; Adenosine monophosphate; Adenosine triphosphate; an acetyl-[holo citrate lyase acyl-carrier protein]; Dephospho-CoA; Disulfide ; Hydrogen Ion; Pyrophosphate; S-acetyl phosphopantetheine; Water